One subsystem of Gut microbiome atlas model msp_0931, a genome-scale metabolic model of unclassified Clostridiales 5 (metagenomic species pangenome msp_0931): 12 reactions.
The model file names no subsystems; reactions are grouped by the subsystem or pathway that their identifiers have in BiGG, VMH, KEGG or MetaCyc, so a group may be only a fragment of its pathway.

reaction | equation | compartment | EC | gene rule | PMID
N6-Acetyl-LL-2,6-diaminoheptanedioate amidohydrolase | H2O + N-acetyl-LL-2,6-diaminopimelate => Acetate + LL-2,6-Diaminopimelate | cytosol | 3.5.1.47 | - | -
N-Succinyl-LL-2,6-diaminoheptanedioate amidohydrolase | H2O + N-Succinyl-L-2,6-diaminopimelate <=> Succinate + LL-2,6-Diaminopimelate | cytosol | 3.5.1.18 | - | -
LL-2,6-Diaminoheptanedioate 2-epimerase | LL-2,6-Diaminopimelate <=> meso-2,6-Diaminopimelate | cytosol | 5.1.1.7 | - | -
meso-2,6-Diaminoheptanedioate carboxy-lyase | H+ + meso-2,6-Diaminopimelate => CO2 + L-Lysine | cytosol | 4.1.1.20 | - | -
UDP-N-acetylmuramoyl-L-alanyl-D-glutamate:meso-2,6- | ATP + meso-2,6-Diaminopimelate + UDP-N-acetylmuramoyl-L-alanyl-D-glutamate => ADP + Phosphate + H+ + UDP-N-acetylmuramoyl-L-alanyl-D-gamma-glutamyl-meso-2-6-diaminopimelate | cytosol | 6.3.2.13 | - | -
UDP-N-acetylmuramoyl-L-alanyl-D-glutamyl-meso-2,6- | ATP + Ala-Ala + UDP-N-acetylmuramoyl-L-alanyl-D-gamma-glutamyl-meso-2-6-diaminopimelate => ADP + Phosphate + H+ + UDP-N-acetylmuramoyl-L-alanyl-D-glutamyl-6-carboxy-L-lysyl-D-alanyl- D-alanine | cytosol | 6.3.2.10, 6.3.2.15 | - | -
LL-2,6-diaminoheptanedioate:2-oxoglutarate aminotransferase | 2-Oxoglutarate + LL-2,6-Diaminopimelate => H2O + L-Glutamate + H+ + tetrahydrodipicolinate | cytosol | 2.6.1.83 | - | -
Acetyl-L,L-diaminopimelate aminotransferase | 2-Oxoglutarate + N-acetyl-LL-2,6-diaminopimelate <=> L-Glutamate + L-2-Acetamido-6-oxopimelate | cytosol | 2.6.1.- | - | -
N-Succinyl-L-2,6-diaminoheptanedioate:2-ocoglytarate | 2-Oxoglutarate + N-Succinyl-L-2,6-diaminopimelate <=> L-Glutamate + N-Succinyl-L-2-amino-6-oxopimelate | cytosol | 2.6.1.17 | - | -
Acetyl-CoA:L-2,3,4,5-tetrahydrodipicolinate N2-acetyltransferase | H2O + Acetyl-CoA + tetrahydrodipicolinate <=> CoA + L-2-Acetamido-6-oxopimelate | cytosol | 2.3.1.89 | - | -
2,3,4,5-Tetrahydrodipicolinate:NAD+ oxidoreductase | NAD + tetrahydrodipicolinate <=> NADH + H+ + Dihydrodipicolinate | cytosol | 1.3.1.26 | - | -
2,3,4,5-Tetrahydrodipicolinate:NADP+ oxidoreductase | NADP + tetrahydrodipicolinate <=> NADPH + H+ + Dihydrodipicolinate | cytosol | 1.3.1.26 | - | -

Subsystem: Lysine biosynthesis